Lipid A biosynthesis in Bergeyella cardium HPQL

Genome GCF_009914665.1 (Bacteroidota); 9 of 9 orthologous groups present.

- LpxA, Acyl-[acyl carrier protein]--UDP-N-acetylglucosamine O-acyltransferase (COG1043; EC 2.3.1.129): DBX24_RS07125 (WP_120489327.1, 262 aa), DBX24_RS08160 (WP_120489117.1, 213 aa)
  a (3R)-hydroxyacyl-[ACP] + UDP-N-acetyl-alpha-D-glucosamine = a UDP-3-O-[(3R)-3-hydroxyacyl]-N-acetyl-alpha-D-glucosamine + holo-[ACP]
- LpxC, UDP-3-O-acyl-N-acetylglucosamine deacetylase (COG0774; EC 3.5.1.108): DBX24_RS07130 (WP_120489326.1, 465 aa)
  a UDP-3-O-[(3R)-3-hydroxyacyl]-N-acetyl-alpha-D-glucosamine + H2O = a UDP-3-O-[(3R)-3-hydroxyacyl]-alpha-D-glucosamine + acetate
- LpxD, UDP-3-O-[3-hydroxymyristoyl] glucosamine N-acyltransferase (COG1044; EC 2.3.1.191): DBX24_RS07115 (WP_160224411.1, 299 aa), DBX24_RS07135 (WP_120489325.1, 340 aa)
  a UDP-3-O-[(3R)-3-hydroxyacyl]-alpha-D-glucosamine + a (3R)-hydroxyacyl-[ACP] = a UDP-2-N,3-O-bis[(3R)-3-hydroxyacyl]-alpha-D-glucosamine + holo-[ACP] + H(+)
- LpxB, Lipid A disaccharide synthetase (COG0763; EC 2.4.1.182): DBX24_RS06390 (WP_160224340.1, 369 aa)
  a lipid X + a UDP-2-N,3-O-bis[(3R)-3-hydroxyacyl]-alpha-D-glucosamine = a lipid A disaccharide + UDP + H(+)
- LpxK, Tetraacyldisaccharide-1-P 4'-kinase (Lipid A 4'-kinase) (COG1663; EC 2.7.1.130): DBX24_RS09035 (WP_160224644.1, 346 aa)
  a lipid A disaccharide + ATP = a lipid IVA + ADP + H(+)
- KdsA, 3-deoxy-D-manno-octulosonic acid (KDO) 8-phosphate synthase (COG2877; EC 2.5.1.55): DBX24_RS05415 (WP_160224214.1, 270 aa)
  D-arabinose 5-phosphate + phosphoenolpyruvate + H2O = 3-deoxy-alpha-D-manno-2-octulosonate-8-phosphate + phosphate
- KdsB, CMP-2-keto-3-deoxyoctulosonic acid synthetase (COG1212; EC 2.7.7.38): DBX24_RS08490 (WP_160224583.1, 244 aa)
  3-deoxy-alpha-D-manno-oct-2-ulosonate + CTP = CMP-3-deoxy-beta-D-manno-octulosonate + diphosphate
- KdtA, 3-deoxy-D-manno-octulosonic-acid transferase (COG1519; EC 2.4.99.12;EC 2.4.99.13): DBX24_RS03050 (WP_120488440.1, 415 aa)
  a lipid IVA + CMP-3-deoxy-beta-D-manno-octulosonate = an alpha-Kdo-(2->6)-lipid IVA + CMP + H(+); an alpha-Kdo-(2->6)-lipid IVA + CMP-3-deoxy-beta-D-manno-octulosonate = an alpha-Kdo-(2->4)-alpha-Kdo-(2->6)-lipid IVA + CMP + H(+)
- LpxP, Palmitoleoyl-ACP: Kdo2-lipid-IV acyltransferase (COG1560; EC 2.3.1.242): DBX24_RS00110 (WP_120488898.1, 290 aa)
  (9Z)-hexadecenoyl-[ACP] + alpha-Kdo-(2->4)-alpha-Kdo-(2->6)-lipid IVA (E. coli) = (9Z)-hexadecenoyl-(Kdo)2-lipid IVA (E. coli) + holo-[ACP]
